Oxidative phosphorylation in Planococcus glaciei

Class: Energy metabolism. Proteins placed by automatic annotation (unreviewed entries).

Member: cytochrome-c oxidase (EC 7.1.1.9). Genes: ctaD (HF394_00720, A0A7H8Q5J7)
  4 Fe(II)-[cytochrome c] + O2 + 8 H(+)(in) = 4 Fe(III)-[cytochrome c] + 2 H2O + 4 H(+)(out) [RHEA:11436]
